Pathway: Terpenoid backbone biosynthesis - Aeromonas simiae
KEGG pathway asim00900
Organism: Aeromonas simiae (Prokaryotes > Bacteria > other Gammaproteobacteria > Aeromonas)
The steps and any description are KEGG's general ones. This genome's genes are matched to them by orthology.
Class: Metabolism > Metabolism of terpenoids and polyketides

C5 isoprenoid biosynthesis, non-mevalonate pathway (module M00096, partly present):
Step 1: D-Glyceraldehyde 3-phosphate + Pyruvate <=> 1-Deoxy-D-xylulose 5-phosphate. Pyruvate + D-Glyceraldehyde 3-phosphate <=> 1-Deoxy-D-xylulose 5-phosphate + CO2 (R05636, EC 2.2.1.7). Catalysed by 1-deoxy-D-xylulose-5-phosphate synthase: FE240_02835.
Step 2: 1-Deoxy-D-xylulose 5-phosphate => 2-C-Methyl-D-erythritol 4-phosphate. 2-C-Methyl-D-erythritol 4-phosphate + NADP+ <=> 1-Deoxy-D-xylulose 5-phosphate + NADPH + H+ (R05688, EC 1.1.1.267). Catalysed by 1-deoxy-D-xylulose-5-phosphate reductoisomerase: ispC (FE240_11695).
Step 3: 2-C-Methyl-D-erythritol 4-phosphate => 4-(Cytidine 5'-diphospho)-2-C-methyl-D-erythritol. 2-C-Methyl-D-erythritol 4-phosphate + CTP <=> 4-(Cytidine 5'-diphospho)-2-C-methyl-D-erythritol + Diphosphate (R05633, EC 2.7.7.60). Catalysed by 2-C-methyl-D-erythritol 4-phosphate cytidylyltransferase: ispD (FE240_13845).
Step 4: 4-(Cytidine 5'-diphospho)-2-C-methyl-D-erythritol => 2-Phospho-4-(cytidine 5'-diphospho)-2-C-methyl-D-erythritol. 4-(Cytidine 5'-diphospho)-2-C-methyl-D-erythritol + ATP <=> 2-Phospho-4-(cytidine 5'-diphospho)-2-C-methyl-D-erythritol + ADP (R05634, EC 2.7.1.148). Catalysed by 4-diphosphocytidyl-2-C-methyl-D-erythritol kinase: ispE (FE240_13895).
Step 5: 2-Phospho-4-(cytidine 5'-diphospho)-2-C-methyl-D-erythritol => 2-C-Methyl-D-erythritol 2,4-cyclodiphosphate. 2-Phospho-4-(cytidine 5'-diphospho)-2-C-methyl-D-erythritol <=> 2-C-Methyl-D-erythritol 2,4-cyclodiphosphate + CMP (R05637, EC 4.6.1.12). Catalysed by 2-C-methyl-D-erythritol 2,4-cyclodiphosphate synthase: ispF (FE240_13840).
Step 6: 2-C-Methyl-D-erythritol 2,4-cyclodiphosphate => 1-Hydroxy-2-methyl-2-butenyl 4-diphosphate. 2-C-Methyl-D-erythritol 2,4-cyclodiphosphate + 2 Reduced ferredoxin <=> 1-Hydroxy-2-methyl-2-butenyl 4-diphosphate + H2O + 2 Oxidized ferredoxin (R08689, EC 1.17.7.1). Catalysed by (E)-4-hydroxy-3-methylbut-2-enyl-diphosphate synthase: ispG (FE240_05390). Alternatively: 1-Hydroxy-2-methyl-2-butenyl 4-diphosphate + H2O + Oxidized flavodoxin <=> 2-C-Methyl-D-erythritol 2,4-cyclodiphosphate + Reduced flavodoxin (R10859, EC 1.17.7.3). Catalysed by (E)-4-hydroxy-3-methylbut-2-enyl-diphosphate synthase: ispG.
Step 7: 1-Hydroxy-2-methyl-2-butenyl 4-diphosphate => Isopentenyl diphosphate. 1-Hydroxy-2-methyl-2-butenyl 4-diphosphate + 2 Reduced ferredoxin + 2 H+ <=> Isopentenyl diphosphate + 2 Oxidized ferredoxin + H2O (R05884, EC 1.17.7.4). Catalysed by 4-hydroxy-3-methylbut-2-en-1-yl diphosphate reductase: ispH (FE240_15950).
Step 8: Isopentenyl diphosphate <=> Dimethylallyl diphosphate. Reaction R01123. No gene is listed for this step.

C10-C20 isoprenoid biosynthesis, bacteria (module M00364, partly present):
Step 1: Dimethylallyl diphosphate + Isopentenyl diphosphate => Geranyl diphosphate. Dimethylallyl diphosphate + Isopentenyl diphosphate <=> Diphosphate + Geranyl diphosphate (R01658, EC 2.5.1.1). Catalysed by farnesyl diphosphate synthase: ispA (FE240_02840).
Step 2: Geranyl diphosphate + Isopentenyl diphosphate => trans,trans-Farnesyl diphosphate. Geranyl diphosphate + Isopentenyl diphosphate <=> Diphosphate + trans,trans-Farnesyl diphosphate (R02003, EC 2.5.1.10). Catalysed by farnesyl diphosphate synthase: ispA.
Step 3: trans,trans-Farnesyl diphosphate + Isopentenyl diphosphate => Geranylgeranyl diphosphate. Reaction R02061. No gene is listed for this step.

Further reactions:
Acetyl-CoA <=> Acetoacetyl-CoA. 2 Acetyl-CoA <=> CoA + Acetoacetyl-CoA (R00238, EC 2.3.1.9). Catalysed by acetyl-CoA C-acetyltransferase: FE240_08445.
trans-Anhydromevalonate 5-phosphate => Isopentenyl phosphate. trans-Anhydromevalonate 5-phosphate <=> Isopentenyl phosphate + CO2 (R12895, EC 4.1.1.126). Catalysed by flavin prenyltransferase: FE240_04675.
1-Hydroxy-2-methyl-2-butenyl 4-diphosphate => Dimethylallyl diphosphate. Dimethylallyl diphosphate + 2 Oxidized ferredoxin + H2O <=> 1-Hydroxy-2-methyl-2-butenyl 4-diphosphate + 2 Reduced ferredoxin + 2 H+ (R08210, EC 1.17.7.4). Catalysed by 4-hydroxy-3-methylbut-2-en-1-yl diphosphate reductase: ispH.
trans,trans-Farnesyl diphosphate => di-trans,poly-cis-Undecaprenyl diphosphate. trans,trans-Farnesyl diphosphate + 8 Isopentenyl diphosphate <=> di-trans,poly-cis-Undecaprenyl diphosphate + 8 Diphosphate (R06447, EC 2.5.1.31). Catalysed by undecaprenyl diphosphate synthase: uppS (FE240_11705).
trans,trans-Farnesyl diphosphate => all-trans-Octaprenyl diphosphate. trans,trans-Farnesyl diphosphate + 5 Isopentenyl diphosphate <=> all-trans-Octaprenyl diphosphate + 5 Diphosphate (R09248, EC 2.5.1.90). Catalysed by octaprenyl-diphosphate synthase: ispB (FE240_01400).
